Organism: Davidia involucrata
Source: MapMan bin assignment (PLAZA 5.0)

Genes assigned to this bin (1):
- Dinv32007

MapMan bin: Chromatin organisation > nucleosome remodeling > SWI/SNF chromatin remodeling complexes > core modules > component ARP7
Identifier: 12.4.1.1.4
Parent bin: Chromatin organisation > nucleosome remodeling > SWI/SNF chromatin remodeling complexes > core modules
